Organism: Ananas comosus
Source: MapMan bin assignment (PLAZA 5.0)

Genes assigned to this bin (1):
- Aco021882

MapMan bin: Photosynthesis > photophosphorylation > photosystem I > PS-I complex > component PsaI
Identifier: 1.1.4.2.9
Parent bin: Photosynthesis > photophosphorylation > photosystem I > PS-I complex
